Pathway: Phenylalanine, tyrosine and tryptophan biosynthesis - Chryseobacterium shandongense
KEGG pathway csha00400
Organism: Chryseobacterium shandongense (Prokaryotes > Bacteria > Bacteroidota > Chryseobacterium)
Genes are placed on KEGG's reference pathway by orthology. The organism may not use every step.
Class: Metabolism > Amino acid metabolism

[Tryptophan biosynthesis, chorismate => tryptophan (module M00023, complete in this genome)]
(1) Chorismate => Anthranilate. Chorismate + Ammonia <=> Anthranilate + Pyruvate + H2O (R00985, EC 4.1.3.27). Catalysed by anthranilate synthase component I: EG350_12875; anthranilate synthase component II: EG350_12880. Alternatively: Chorismate + L-Glutamine <=> Anthranilate + Pyruvate + L-Glutamate (R00986, EC 4.1.3.27). Catalysed by anthranilate synthase component I: EG350_12875; anthranilate synthase component II: EG350_12880.
(2) Anthranilate <=> N-(5-Phospho-D-ribosyl)anthranilate. N-(5-Phospho-D-ribosyl)anthranilate + Diphosphate <=> Anthranilate + 5-Phospho-alpha-D-ribose 1-diphosphate (R01073, EC 2.4.2.18). Catalysed by anthranilate phosphoribosyltransferase: trpD (EG350_12885).
(3) N-(5-Phospho-D-ribosyl)anthranilate <=> 1-(2-Carboxyphenylamino)-1-deoxy-D-ribulose 5-phosphate (R03509, EC 5.3.1.24). Catalysed by phosphoribosylanthranilate isomerase: EG350_12895.
(4) 1-(2-Carboxyphenylamino)-1-deoxy-D-ribulose 5-phosphate <=> Indoleglycerol phosphate. 1-(2-Carboxyphenylamino)-1-deoxy-D-ribulose 5-phosphate <=> Indoleglycerol phosphate + CO2 + H2O (R03508, EC 4.1.1.48). Catalysed by indole-3-glycerol phosphate synthase: trpC (EG350_12890).
(5) Indoleglycerol phosphate <=> L-Tryptophan. L-Serine + Indoleglycerol phosphate <=> L-Tryptophan + D-Glyceraldehyde 3-phosphate + H2O (R02722, EC 4.2.1.20). Catalysed by tryptophan synthase alpha chain: EG350_12910; tryptophan synthase beta chain: trpB (EG350_12905).

[Shikimate pathway, phosphoenolpyruvate + erythrose-4P => chorismate (module M00022, partly present)]
(1) Phosphoenolpyruvate + D-Erythrose 4-phosphate => 2-Dehydro-3-deoxy-D-arabino-heptonate 7-phosphate. Reaction R01826. No gene is listed for this step.
(2) 2-Dehydro-3-deoxy-D-arabino-heptonate 7-phosphate => 3-Dehydroquinate. 2-Dehydro-3-deoxy-D-arabino-heptonate 7-phosphate <=> 3-Dehydroquinate + Orthophosphate (R03083, EC 4.2.3.4). Catalysed by 3-dehydroquinate synthase: aroB (EG350_09645).
(3) 3-Dehydroquinate <=> 3-Dehydroshikimate. 3-Dehydroquinate <=> 3-Dehydroshikimate + H2O (R03084, EC 4.2.1.10). Catalysed by 3-dehydroquinate dehydratase II: EG350_18425.
(4) 3-Dehydroshikimate <=> Shikimate. Reaction R02413. No gene is listed for this step.
(5) Shikimate => Shikimate 3-phosphate. ATP + Shikimate <=> ADP + Shikimate 3-phosphate (R02412, EC 2.7.1.71). Catalysed by shikimate kinase: EG350_04865.
(6) Shikimate 3-phosphate <=> 5-O-(1-Carboxyvinyl)-3-phosphoshikimate. Phosphoenolpyruvate + Shikimate 3-phosphate <=> Orthophosphate + 5-O-(1-Carboxyvinyl)-3-phosphoshikimate (R03460, EC 2.5.1.19). Catalysed by 3-phosphoshikimate 1-carboxyvinyltransferase: EG350_01830.
(7) 5-O-(1-Carboxyvinyl)-3-phosphoshikimate => Chorismate. 5-O-(1-Carboxyvinyl)-3-phosphoshikimate <=> Chorismate + Orthophosphate (R01714, EC 4.2.3.5). Catalysed by chorismate synthase: EG350_03295.

[Phenylalanine biosynthesis, chorismate => phenylpyruvate => phenylalanine (module M00024, partly present)]
(1) Chorismate <=> Prephenate (R01715, EC 5.4.99.5). Catalysed by chorismate mutase: EG350_10765.
(2) Prephenate => Phenylpyruvate. Prephenate <=> Phenylpyruvate + H2O + CO2 (R01373, EC 4.2.1.51). Catalysed by prephenate dehydratase: pheA (EG350_12650).
(3) Phenylpyruvate <=> L-Phenylalanine. L-Phenylalanine + 2-Oxoglutarate <=> Phenylpyruvate + L-Glutamate (R00694, EC 2.6.1.1, 2.6.1.9). Catalysed by aspartate aminotransferase: EG350_09700, EG350_11070, EG350_15790; histidinol-phosphate aminotransferase: hisC (EG350_10295).

[Tyrosine biosynthesis, chorismate => HPP => tyrosine (module M00025, partly present)]
(1) Chorismate <=> Prephenate. Reaction R01715 (EG350_10765), as in step 1 of module M00024.
(2) Prephenate <=> 3-(4-Hydroxyphenyl)pyruvate. Prephenate + NAD+ <=> 3-(4-Hydroxyphenyl)pyruvate + CO2 + NADH + H+ (R01728, EC 1.3.1.12). Catalysed by prephenate dehydrogenase: EG350_13470.
(3) 3-(4-Hydroxyphenyl)pyruvate <=> L-Tyrosine. L-Tyrosine + 2-Oxoglutarate <=> 3-(4-Hydroxyphenyl)pyruvate + L-Glutamate (R00734, EC 2.6.1.1, 2.6.1.9). Catalysed by aspartate aminotransferase: EG350_09700, EG350_11070, EG350_15790; histidinol-phosphate aminotransferase: hisC.

[Further reactions]
  L-Arogenate => L-Phenylalanine. L-Arogenate <=> L-Phenylalanine + H2O + CO2 (R00691, EC 4.2.1.51). Catalysed by prephenate dehydratase: pheA.
  Indoleglycerol phosphate <=> Indole. Indoleglycerol phosphate <=> Indole + D-Glyceraldehyde 3-phosphate (R02340, EC 4.2.1.20). Catalysed by tryptophan synthase alpha chain: EG350_12910; tryptophan synthase beta chain: trpB.
  Indole => L-Tryptophan. L-Serine + Indole <=> L-Tryptophan + H2O (R00674, EC 4.2.1.20). Catalysed by tryptophan synthase alpha chain: EG350_12910; tryptophan synthase beta chain: trpB.

[Modules complete in this genome]
  Tryptophan biosynthesis, chorismate => tryptophan (M00023)
